A KEGG organism pathway
Organism: Cyanistes caeruleus (blue tit) (Eukaryotes > Animals > Birds > Passeriformes)
Genes are placed on KEGG's reference pathway by orthology. The organism may not use every step.

Interactions and regulation (reference wiring, genes placed by orthology)
- Key: -> activation, -| inhibition, => induced expression, =| repressed expression, --- binding, -+- dissociation, ..> indirect effect, -/- lost interaction, ... state change.
- RPTOR --- MTOR
- MTOR --- MLST8
- the complex of RPTOR + MTOR + MLST8 -| the complex of ULK2 + ATG13 + ATG101 (phosphorylation)
- the complex of RPTOR + MTOR + MLST8 -> IGBP1
- IGBP1 -> PPP2CB/PPP2CA/111942682 [PPP2C]
- PPP2CB/PPP2CA/111942682 [PPP2C] -| the complex of ULK2 + ATG13 + ATG101 (dephosphorylation)
- ULK2 -> ATG13
- ATG13 --- ATG101
- PIK3C3 -> 1-Phosphatidyl-D-myo-inositol (phosphorylation)
- ATG10 -> ATG12
- ATG5 --- ATG12
- ATG16L1 --- the complex of ATG12 + ATG5
- the complex of ATG16L1 + ATG12 + ATG5 -> GABARAPL1/GABARAPL2/GABARAP (indirect effect)
- the complex of ATG16L1 + ATG12 + ATG5 -> ATG3
- ATG3 -> GABARAPL1/GABARAPL2/GABARAP
- ATG4A/ATG4B/ATG4C -> GABARAPL1/GABARAPL2/GABARAP
- ATG4A/ATG4B/ATG4C -| the complex of GABARAPL1/GABARAPL2/GABARAP + Phosphatidylethanolamine
- ATG7 -> ATG12; GABARAPL1/GABARAPL2/GABARAP

Genes
- RPTOR (111937466): regulatory-associated protein of mTOR isoform X1 [K07204]
- MTOR (111938583): LOW QUALITY PROTEIN: serine/threonine-protein kinase mTOR [K07203; EC 2.7.11.1]
- MLST8 (111936297): target of rapamycin complex subunit LST8 [K08266]
- ULK2 (111937813): serine/threonine-protein kinase ULK2 [K08269; EC 2.7.11.1]
- ATG13 (111930179): autophagy-related protein 13 isoform X1 [K08331]
- ATG101 (111940497): autophagy-related protein 101 [K19730]
- IGBP1 (111928596): immunoglobulin-binding protein 1 isoform X1 [K17606]
- PPP2CB (111928993): serine/threonine-protein phosphatase 2A catalytic subunit beta isoform [K04382; EC 3.1.3.16]
- PPP2CA (111935602): serine/threonine-protein phosphatase 2A catalytic subunit alpha isoform [K04382; EC 3.1.3.16]
- 111942682: serine/threonine-protein phosphatase 2A catalytic subunit beta isoform-like [K04382; EC 3.1.3.16]
- ATG9A (111943101): autophagy-related protein 9A [K17907]
- ATG2B (111929836): autophagy-related protein 2 homolog B isoform X1 [K17906]
- WIPI2 (111936108): WD repeat domain phosphoinositide-interacting protein 2 isoform X1 [K17908]
- WIPI1 (111937442): WD repeat domain phosphoinositide-interacting protein 1-like [K17908]
- BECN1 (111944050): beclin-1 [K08334]
- PIK3C3 (111940974): phosphatidylinositol 3-kinase catalytic subunit type 3 [K00914; EC 2.7.1.137]
- PIK3R4 (111923539): phosphoinositide 3-kinase regulatory subunit 4 [K08333; EC 2.7.11.1]
- ATG12 (111943740): ubiquitin-like protein ATG12 [K08336]
- ATG5 (111927111): autophagy protein 5 isoform X1 [K08339]
- ATG16L1 (111933674): autophagy-related protein 16-1 isoform X1 [K17890]
- ATG7 (111935336): ubiquitin-like modifier-activating enzyme ATG7 [K08337]
- ATG10 (111941562): ubiquitin-like-conjugating enzyme ATG10 [K17888]
- ATG3 (111939606): ubiquitin-like-conjugating enzyme ATG3 isoform X1 [K08343]
- GABARAPL1 (111929984): gamma-aminobutyric acid receptor-associated protein-like 1 [K08341]
- GABARAPL2 (111934370): gamma-aminobutyric acid receptor-associated protein-like 2 [K08341]
- GABARAP (111945327): gamma-aminobutyric acid receptor-associated protein-like [K08341]
- ATG4A (111928690): cysteine protease ATG4A isoform X1 [K08342; EC 3.4.22.-]
- ATG4B (111933734): cysteine protease ATG4B [K08342; EC 3.4.22.-]
- ATG4C (111932977): cysteine protease ATG4C [K08342; EC 3.4.22.-]

The pathway described above: Autophagy - other - Cyanistes caeruleus (blue tit)
KEGG pathway ccae04136
Class: Cellular Processes > Transport and catabolism

Autophagy is a degradative pathway for the removal of cytoplasmic materials in eukaryotic cells, and is characterized by the formation of a double-membrane structure called the autophagosome, either in a housekeeping capacity or during stress and senescence. The process of autophagy could be divided into several stages: induction, vesicle nucleation, elongation and closure, and fusion and digestion. Most essential autophagic machineries are conserved throughout eukaryotes (see map04140 for animals and map04138 for fungi). This map is for other eukaryotes including plants and protists, where autophagy related genes (ATGs) play similar roles in the life cycle. However, autophagy has been relatively less studied in lower eukaryotes.
